Organism: Haemonchus contortus. Proteins placed by automatic annotation (unreviewed entries).

Sub-pathway: L-glutamate from 2-oxoglutarate and L-glutamine (NAD(+) route)
Step 1 of 1: glutamate synthase (NADH) (EC 1.4.1.14). Genes: A0A7I4Z4B5
  2 L-glutamate + NAD(+) = L-glutamine + 2-oxoglutarate + NADH + H(+) [RHEA:13753]

Pathway: L-glutamate biosynthesis via GLT pathway (amino-acid biosynthesis) in Haemonchus contortus.
